Base excision repair - Brassica rapa (field mustard)
KEGG pathway brp03410
Organism: Brassica rapa (field mustard) (Eukaryotes > Plants > Eudicots > Mustard family)
Projected from a reference pathway through KEGG orthologs, so not all of it need apply to this organism.
Class: Genetic Information Processing > Replication and repair

Genes
  103873014: N-glycosylase/DNA lyase OGG1 [K03660; EC 3.2.2.-, 4.2.99.18]
  103874059: putative DNA glycosylase At3g47830 [K10773; EC 3.2.2.-, 4.2.99.18]
  103843583: endonuclease III homolog 2, chloroplastic isoform X1 [K10773; EC 3.2.2.-, 4.2.99.18]
  103857374: endonuclease III homolog 1, chloroplastic isoform X2 [K10773; EC 3.2.2.-, 4.2.99.18]
  103856039: uncharacterized protein LOC103856039 [K10569; EC 3.2.2.-, 4.2.99.18]
  103869541: uracil-DNA glycosylase, mitochondrial isoform X1 [K03648; EC 3.2.2.27]
  103849063: adenine DNA glycosylase isoform X1 [K03575; EC 3.2.2.31]
  103870283: DNA-3-methyladenine glycosylase isoform X2 [K03652; EC 3.2.2.21]
  103859597: polynucleotide 3'-phosphatase ZDP isoform X1 [K08073; EC 3.1.3.32, 2.7.1.78]
  103869977: polynucleotide 3'-phosphatase ZDP isoform X1 [K08073; EC 3.1.3.32, 2.7.1.78]
  103856120: tyrosyl-DNA phosphodiesterase 1 isoform X1 [K10862; EC 3.1.4.-]
  103868089: DNA polymerase lambda isoform X4 [K03512; EC 2.7.7.7, 4.2.99.-]
  103867889: poly [ADP-ribose] polymerase 1 isoform X1 [K24070; EC 2.4.2.30]
  LOC103845539 (103845539): protein ADP-ribosyltransferase PARP3 [K10798; EC 2.4.2.-]
  LOC103868216 (103868216): poly [ADP-ribose] polymerase 2 [K10798, K28005; EC 2.4.2.-, 2.4.2.30]
  LOC103858766 (103858766): poly [ADP-ribose] polymerase 2 isoform X1 [K10798, K28005; EC 2.4.2.-, 2.4.2.30]
  103867693: poly(ADP-ribose) glycohydrolase 1 [K07759; EC 3.2.1.143]
  103865122: probable poly(ADP-ribose) glycohydrolase 2 [K07759; EC 3.2.1.143]
  103865165: poly(ADP-ribose) glycohydrolase 1 isoform X1 [K07759; EC 3.2.1.143]
  103865166: probable poly(ADP-ribose) glycohydrolase 2 isoform X1 [K07759; EC 3.2.1.143]
  103847505: transcription factor bHLH140 isoform X1 [K10863; EC 3.6.1.70, 3.6.1.71, 3.6.1.72]
  103853256: DNA-repair protein XRCC1 [K10803]
  103873814: DNA polymerase delta catalytic subunit [K02327; EC 2.7.7.7]
  103848582: DNA polymerase delta small subunit [K02328]
  103865926: DNA polymerase delta small subunit isoform X1 [K02328]
  103832343: DNA polymerase delta subunit 3 isoform X1 [K03504]
  103871760: uncharacterized protein LOC103871760 [K03505]
  103871570: DNA polymerase epsilon catalytic subunit A [K02324; EC 2.7.7.7]
  103858328: DNA polymerase epsilon subunit B [K02325; EC 2.7.7.7]
  103829668: DNA polymerase epsilon subunit 3 [K02326; EC 2.7.7.7]
  103871543: DNA polymerase epsilon subunit 4 isoform X1 [K03506; EC 2.7.7.7]
  103868024: proliferating cellular nuclear antigen 1 [K04802]
  103844407: proliferating cellular nuclear antigen 1 [K04802]
  103843463: proliferating cell nuclear antigen [K04802]
  103851417: replication factor C subunit 1 [K10754]
  103873011: replication factor C subunit 4 [K10755]
  103835735: replication factor C subunit 4 [K10755]
  103838295: replication factor C subunit 2 [K10755]
  103830567: replication factor C subunit 5 [K10756]
  103853075: replication factor C subunit 5 [K10756]
  103854671: replication factor C subunit 3 [K10756]
  103874514: replication factor C subunit 3 [K10756]
  LOC103874470 (103874470): flap endonuclease 1 isoform X1 [K04799; EC 3.1.-.-]
  103871561: DNA ligase 1 [K10747; EC 6.5.1.1, 6.5.1.6, 6.5.1.7]
  103868500: formamidopyrimidine-DNA glycosylase isoform X1 [K10563; EC 3.2.2.23, 4.2.99.18]
  103830656: DNA-3-methyladenine glycosylase 1 [K01247; EC 3.2.2.21]
  103841008: DNA-3-methyladenine glycosylase 1 [K01247; EC 3.2.2.21]
  103872750: DNA-3-methyladenine glycosylase 1 [K01247; EC 3.2.2.21]
  103848889: probable GMP synthase [glutamine-hydrolyzing] [K01246; EC 3.2.2.20]
  103831969: DNA-3-methyladenine glycosylase 1 [K01246; EC 3.2.2.20]
  103842870: DNA-3-methyladenine glycosylase 1 [K01246; EC 3.2.2.20]
  103830461: probable GMP synthase [glutamine-hydrolyzing] [K01246; EC 3.2.2.20]
  103832451: DNA-3-methyladenine glycosylase 1 [K01246; EC 3.2.2.20]
  103836010: probable GMP synthase [glutamine-hydrolyzing] [K01246; EC 3.2.2.20]
  103870233: DNA-3-methyladenine glycosylase 1 [K01246; EC 3.2.2.20]
  103848479: DNA-3-methyladenine glycosylase 1 [K01246; EC 3.2.2.20]
  117133034: DNA-3-methyladenine glycosylase 1-like [K01246; EC 3.2.2.20]
  103860053: LOW QUALITY PROTEIN: DNA-(apurinic or apyrimidinic site) lyase, chloroplastic [K01142; EC 3.1.11.2]
  103866025: DNA-(apurinic or apyrimidinic site) lyase, chloroplastic [K01142; EC 3.1.11.2]
  103868605: DNA polymerase I A, chloroplastic/mitochondrial [K02335; EC 2.7.7.7]
  103869311: DNA polymerase I B, chloroplastic/mitochondrial isoform X1 [K02335; EC 2.7.7.7]
